Quorum sensing - Nibricoccus aquaticus HZ-65
KEGG pathway vbh02024
Organism: Nibricoccus aquaticus HZ-65 (Prokaryotes > Bacteria > Verrucomicrobiota > Nibricoccus)
Derived from the reference map by orthology, which does not show that the pathway is active here.
Class: Cellular Processes > Cellular community - prokaryotes

Genes
  trpE (CMV30_01630): anthranilate synthase component I [K01657; EC 4.1.3.27]
  CMV30_07500: anthranilate/aminodeoxychorismate synthase component II [K01658; EC 4.1.3.27]
  CMV30_10355: 3-deoxy-7-phosphoheptulonate synthase [K01626; EC 2.5.1.54]
  CMV30_16050: DNA-binding response regulator [K07667]
  CMV30_08205: hypothetical protein [K01728; EC 4.2.2.2]
  CMV30_08015: polysaccharide lyase [K01728; EC 4.2.2.2]
  CMV30_08195: hypothetical protein [K01728; EC 4.2.2.2]
  CMV30_08670: enoyl-CoA hydratase [K13816]
  CMV30_06930: hypothetical protein [K20276]
  CMV30_09270: hypothetical protein [K01218; EC 3.2.1.78]
  ribD (CMV30_01450): riboflavin biosynthesis protein RibD [K11752; EC 3.5.4.26, 1.1.1.193]
  CMV30_10235: multidrug transporter [K18139]
  CMV30_00980: ABC transporter substrate-binding protein [K15580]
  CMV30_02300: peptide ABC transporter substrate-binding protein [K15580]
  CMV30_04420: ABC transporter substrate-binding protein [K15580]
  CMV30_13625: peptide ABC transporter substrate-binding protein [K15580]
  CMV30_02305: ABC transporter [K15581]
  CMV30_02310: peptide ABC transporter permease [K15582]
  CMV30_15770: dipeptide/oligopeptide/nickel ABC transporter ATP-binding protein [K15583]
  CMV30_15765: peptide ABC transporter substrate-binding protein [K10823]
  CMV30_07340: hypothetical protein [K03217]
  CMV30_01015: protein translocase subunit SecDF [K12257]
  secE (CMV30_05220): preprotein translocase subunit SecE [K03073]
  secG (CMV30_03065): preprotein translocase subunit SecG [K03075]
  CMV30_05320: preprotein translocase subunit SecY [K03076]
  yajC (CMV30_01010): preprotein translocase subunit YajC [K03210]
  secA (CMV30_10150): preprotein translocase subunit SecA [K03070; EC 7.4.2.8]
  CMV30_10225: signal recognition particle-docking protein FtsY [K03110]
  CMV30_02900: signal recognition particle protein [K03106; EC 3.6.5.4]
